L-threonine biosynthesis in Pontibacillus yanchengensis Y32

Class: Amino-acid biosynthesis. Proteins placed by automatic annotation (unreviewed entries).

Sub-pathway: L-threonine from L-aspartate
Step 1 of 5: aspartate kinase (EC 2.7.2.4). Genes: N782_20190 (A0A0A2T647), N782_04795 (A0A0A2TW69)
  L-aspartate + ATP = 4-phospho-L-aspartate + ADP [RHEA:23776]
Step 2 of 5: aspartate-semialdehyde dehydrogenase (EC 1.2.1.11). Genes: asd (N782_04800, A0A0A2THH7)
  L-aspartate 4-semialdehyde + phosphate + NADP(+) = 4-phospho-L-aspartate + NADPH + H(+) [RHEA:24284]
Step 3 of 5: homoserine dehydrogenase (EC 1.1.1.3). Genes: N782_05665 (A0A0A2TC49), N782_19470 (A0A0A2TP85)
  L-homoserine + NADP(+) = L-aspartate 4-semialdehyde + NADPH + H(+) [RHEA:15761]
Step 4 of 5: homoserine kinase (EC 2.7.1.39). Genes: thrB (N782_19460, A0A0A2T9R8)
  L-homoserine + ATP = O-phospho-L-homoserine + ADP + H(+) [RHEA:13985]
Step 5 of 5: threonine synthase (EC 4.2.3.1). Genes: N782_19465 (A0A0A2T6M5)
  O-phospho-L-homoserine + H2O = L-threonine + phosphate [RHEA:10840]
